One subsystem of KBase model GCF_000026105.1, a genome-scale metabolic model of Pseudomonas entomophila L48: 9 reactions and 7 genes.
The model file names no subsystems; reactions are grouped by the subsystem or pathway that their identifiers have in BiGG, VMH, KEGG or MetaCyc, so a group may be only a fragment of its pathway.

1. D-ribulose 5-phosphate formate-lyase (L-3,4-dihydroxybutan-2-one 4-phosphate-forming), EC 4.1.99.12
   D-Ribulose5-phosphate => Formate + H+ + 3-4-dihydroxy-2-butanone4-phosphate  (cytosol)
   Genes: ribB and ribA and ribBA and ribBA
   KEGG R07281

2. 5-amino-6-(D-ribitylamino)uracil butanedionetransferase, EC 2.5.1.78
   4--1-D-Ribitylamino-5-aminouracil + 3-4-dihydroxy-2-butanone4-phosphate <=> 2 H2O + Phosphate + H+ + 6-7-Dimethyl-8--1-D-ribityllumazine  (cytosol)
   Genes: ribH
   KEGG R04457

3. 6,7-Dimethyl-8-(1-D-ribityl)lumazine:6,7-dimethyl-8-(1-D-ribityl)lumazine 2,3-butanediyltransferase, EC 2.5.1.9
   H+ + 2 6-7-Dimethyl-8--1-D-ribityllumazine => Riboflavin + 4--1-D-Ribitylamino-5-aminouracil  (cytosol)
   Genes: PSEEN_RS02755
   KEGG R00066

4. ATP:riboflavin 5'-phosphotransferase, EC 2.7.1.26
   ATP + Riboflavin <=> ADP + FMN + H+  (cytosol)
   Genes: ribF
   KEGG R00549

5. ATP:FMN adenylyltransferase, EC 2.7.7.2
   ATP + FMN => PPi + FAD  (cytosol)
   Genes: ribF
   KEGG R00161

6. GTP 7,8-8,9-dihydrolase (diphosphate-forming), EC 3.5.4.25
   3 H2O + GTP => PPi + Formate + 3 H+ + 2,5-Diamino-6-(5'-phosphoribosylamino)-4-pyrimidineone  (cytosol)
   Genes: ribA and ribBA and ribBA
   KEGG R00425

7. 2,5-Diamino-6-hydroxy-4-(5-phosphoribosylamino)-pyrimidine 2-aminohydrolase, EC 3.5.4.26
   H2O + H+ + 2,5-Diamino-6-(5'-phosphoribosylamino)-4-pyrimidineone => NH3 + 5-Amino-6--5-phosphoribosylaminouracil  (cytosol)
   Genes: ribD
   KEGG R03459

8. 5-amino-6-(5-phosphoribitylamino)uracil:NADP+ 1'-oxidoreductase, EC 1.1.1.193
   NADP + 5-Amino-6--5-phosphoribitylaminouracil <=> NADPH + H+ + 5-Amino-6--5-phosphoribosylaminouracil  (cytosol)
   Genes: ribD
   KEGG R03458

9. pyrimidine phosphatase, EC 3.1.3.-, 3.1.3.104
   H2O + 5-Amino-6--5-phosphoribitylaminouracil => Phosphate + 4--1-D-Ribitylamino-5-aminouracil  (cytosol)
   KEGG R07280

Genes: ribB, ribA, ribBA, ribF, ribH, PSEEN_RS02755, ribD

Subsystem: Riboflavin metabolism